Isoprenoid biosynthesis, nonmevalonate branch in Vitis vinifera

Organism: Vitis vinifera. PlantSEED functional roles with their genes and reactions; genes were assigned by protein similarity to curated Arabidopsis enzymes.

2-C-methyl-D-erythritol 4-phosphate cytidylyltransferase (EC 2.7.7.60)
  genes: GSVIVT01023131001
  CTP + H+ + 2-C-methyl-D-erythritol4-phosphate <=> PPi + 4--cytidine5-diphospho-2-C-methyl-D-erythritol
4-diphosphocytidyl-2-C-methyl-D-erythritol kinase (EC 2.7.1.148)
  genes: GSVIVT01037382001
  ATP + 4--cytidine5-diphospho-2-C-methyl-D-erythritol <=> ADP + H+ + 2-phospho-4--cytidine5-diphospho-2-C-methyl-D-erythritol
1-deoxy-D-xylulose 5-phosphate synthase (EC 2.2.1.7)
  genes: GSVIVT01029109001, GSVIVT01017832001, GSVIVT01029112001, GSVIVT01029169001, GSVIVT01003955001, GSVIVT01035799001
  Pyruvate + H+ + Glyceraldehyde3-phosphate <=> CO2 + 1-deoxy-D-xylulose5-phosphate
1-deoxy-D-xylulose 5-phosphate reductoisomerase (EC 1.1.1.267)
  genes: GSVIVT01004807001, GSVIVT01005599001, GSVIVT01007752001
  NADP + 2-C-methyl-D-erythritol4-phosphate <=> NADPH + H+ + 1-deoxy-D-xylulose5-phosphate
4-hydroxy-3-methylbut-2-enyl diphosphate reductase (EC 1.17.1.2)
  genes: GSVIVT01031908001, GSVIVT01003497001
  NADH + H+ + 1-Hydroxy-2-methyl-2-butenyl 4-diphosphate => H2O + NAD + Isopentenyldiphosphate
  NADH + H+ + 1-Hydroxy-2-methyl-2-butenyl 4-diphosphate => H2O + NAD + DMAPP
  NADPH + H+ + 1-Hydroxy-2-methyl-2-butenyl 4-diphosphate => H2O + NADP + DMAPP
  NADPH + H+ + 1-Hydroxy-2-methyl-2-butenyl 4-diphosphate => H2O + NADP + Isopentenyldiphosphate
Isopentenyl-diphosphate delta-isomerase (EC 5.3.3.2)
  genes: GSVIVT01019089001
  Isopentenyldiphosphate <=> DMAPP
1-hydroxy-2-methyl-2-(E)-butenyl 4-diphosphate synthase (EC 1.17.7.1)
  genes: GSVIVT01025182001
  H2O + 1-Hydroxy-2-methyl-2-butenyl 4-diphosphate + 2 Oxidized-ferredoxins <=> H+ + 2-C-methyl-D-erythritol2-4-cyclodiphosphate + 2 Reduced-ferredoxins
2-C-methyl-D-erythritol 2,4-cyclodiphosphate synthase (EC 4.6.1.12)
  genes: GSVIVT01019415001
  CMP + 2-C-methyl-D-erythritol2-4-cyclodiphosphate => 2-phospho-4--cytidine5-diphospho-2-C-methyl-D-erythritol

Class: Cofactors

MetaCyc pathways covered: methylerythritol phosphate pathway I